Glycolate biosynthesis in Tardibacter chloracetimidivorans

Class: Organic acid metabolism. Proteins placed by automatic annotation (unreviewed entries).

Sub-pathway: glycolate from 2-phosphoglycolate
Step 1 of 1: phosphoglycolate phosphatase (EC 3.1.3.18). Genes: BSL82_02570 (A0A1L3ZRT1)
  2-phosphoglycolate + H2O = glycolate + phosphate [RHEA:14369]
